# Nicotinate and nicotinamide metabolism - Brevibacillus sedimenti
KEGG pathway ased00760
Organism: Brevibacillus sedimenti (Prokaryotes > Bacteria > Bacilli > Brevibacillus)
The steps and any description are KEGG's general ones. This genome's genes are matched to them by orthology.
Only part of this genome's gene assignments is listed here.
Class: Metabolism > Metabolism of cofactors and vitamins

NAD biosynthesis, aspartate => quinolinate => NAD (module M00115, complete in this genome)
(1) L-Aspartate => Iminoaspartate. L-Aspartate + Oxygen <=> Iminoaspartate + Hydrogen peroxide (R00481, EC 1.4.3.16). Catalysed by L-aspartate oxidase: nadB (IRT44_05840).
(2) Iminoaspartate => Quinolinate. Quinolinate + 2 H2O + Orthophosphate <=> Iminoaspartate + Glycerone phosphate (R04292, EC 2.5.1.72). Catalysed by quinolinate synthase: nadA (IRT44_05810).
(3) Quinolinate => Nicotinate D-ribonucleotide. Nicotinate D-ribonucleotide + Diphosphate + CO2 <=> Quinolinate + 5-Phospho-alpha-D-ribose 1-diphosphate (R03348, EC 2.4.2.19). Catalysed by nicotinate-nucleotide pyrophosphorylase (carboxylating): nadC (IRT44_05845).
(4) Nicotinate D-ribonucleotide <=> Deamino-NAD+. ATP + Nicotinate D-ribonucleotide <=> Diphosphate + Deamino-NAD+ (R03005, EC 2.7.7.18). Catalysed by nicotinate-nucleotide adenylyltransferase: IRT44_12235.
(5) Deamino-NAD+ => NAD+. ATP + Deamino-NAD+ + Ammonia <=> AMP + Diphosphate + NAD+ (R00189, EC 6.3.1.5). Catalysed by NAD+ synthase: nadE (IRT44_00270).

Further reactions
Succinate semialdehyde => Succinate. Succinate semialdehyde + NAD+ + H2O <=> Succinate + NADH + H+ (R00713, EC 1.2.1.16). Catalysed by succinate-semialdehyde dehydrogenase / glutarate-semialdehyde dehydrogenase: IRT44_12945.
Succinate semialdehyde => Succinate. Succinate semialdehyde + NADP+ + H2O <=> Succinate + NADPH + H+ (R00714, EC 1.2.1.16, 1.2.1.79). Catalysed by succinate-semialdehyde dehydrogenase / glutarate-semialdehyde dehydrogenase: IRT44_12945.
Nicotinate D-ribonucleotide <=> Nicotinate. Nicotinate D-ribonucleotide + Diphosphate + ADP + Orthophosphate <=> Nicotinate + 5-Phospho-alpha-D-ribose 1-diphosphate + ATP + H2O + H+ (R01724, EC 6.3.4.21). Catalysed by nicotinate phosphoribosyltransferase: IRT44_18135.
Nicotinate D-ribonucleotide => Nicotinate D-ribonucleoside. Nicotinate D-ribonucleotide + H2O <=> Nicotinate D-ribonucleoside + Orthophosphate (R03346, EC 3.1.3.5). Catalysed by 5'/3'-nucleotidase: surE (IRT44_00110); 5'-nucleotidase / UDP-sugar diphosphatase: IRT44_11430.
Nicotinate D-ribonucleoside <=> Nicotinate. Nicotinate D-ribonucleoside + Orthophosphate <=> Nicotinate + alpha-D-Ribose 1-phosphate + H+ (R02295, EC 2.4.2.1). Catalysed by purine-nucleoside phosphorylase: IRT44_13975; purine-nucleoside phosphorylase: deoD (IRT44_15105).
Nicotinamide D-ribonucleotide <=> NAD+. ATP + Nicotinamide D-ribonucleotide <=> Diphosphate + NAD+ (R00137, EC 2.7.7.18). Catalysed by nicotinate-nucleotide adenylyltransferase: IRT44_12235.
NAD+ => NADP+. ATP + NAD+ <=> ADP + NADP+ (R00104, EC 2.7.1.23). Catalysed by NAD+ kinase: IRT44_08645, IRT44_13785.
NAD+ => Nicotinamide. NAD+ + Histone N6-acetyl-L-lysine + H2O <=> Nicotinamide + Histone-L-lysine + O-Acetyl-ADP-ribose + H+ (R10633, EC 2.3.1.286). Catalysed by NAD-dependent protein deacetylase/lipoamidase: IRT44_12140.
NAD+ => Nicotinamide. NAD+ + Protein N6-acetyl-L-lysine + H2O <=> Nicotinamide + Protein lysine + O-Acetyl-ADP-ribose + H+ (R10634, EC 2.3.1.286). Catalysed by NAD-dependent protein deacetylase/lipoamidase: IRT44_12140.
Nicotinamide D-ribonucleotide => Nicotinamide-beta-riboside. Nicotinamide D-ribonucleotide + H2O <=> Nicotinamide-beta-riboside + Orthophosphate (R02323, EC 3.1.3.5). Catalysed by 5'/3'-nucleotidase: surE; 5'-nucleotidase / UDP-sugar diphosphatase: IRT44_11430.
Nicotinamide-beta-riboside <=> Nicotinamide. Nicotinamide-beta-riboside + Orthophosphate <=> Nicotinamide + alpha-D-Ribose 1-phosphate (R02294, EC 2.4.2.1). Catalysed by purine-nucleoside phosphorylase: IRT44_13975; purine-nucleoside phosphorylase: deoD.

Modules complete in this genome
NAD biosynthesis, aspartate => quinolinate => NAD (M00115)
